# Cationic antimicrobial peptide (CAMP) resistance - Desulfosporosinus orientis
KEGG pathway dor01503
Organism: Desulfosporosinus orientis (Prokaryotes > Bacteria > Clostridia > Desulfosporosinus)
Genes are placed on KEGG's reference pathway by orthology. The organism may not use every step.
Class: Human Diseases > Drug resistance: antimicrobial

Cationic antimicrobial peptides (CAMPs) play an important role in host defense against microbial infection and are key components of the innate immune response. These are found among all classes of life ranging from prokaryotes to humans. In addition to the natural peptides, thousands of synthetic variants have been produced. CAMPs weaken the integrity of the bacterial inner and outer membranes and subsequently kill bacterial cells. On the other hand, bacteria have developed a number of mechanisms against CAMPs. These resistance mechanisms include decreased affinity to CAMPs by substitution of anionic cell surface constituents with cationic molecules; biosynthesis and crosslinking of cell envelope components; external trapping mechanisms that bind or neutralize the CAMPs by direct secretion of proteins, or the release of CAMPs binding molecules from the host cell surface; membrane efflux pumps; and production of peptidases.

## Genes
* Desor_2661: response regulator with CheY-like receiver domain and winged-helix DNA-binding domain [K07771]
* Desor_0043: N-acetylmuramoyl-L-alanine amidase [K01448; EC 3.5.1.28]
* Desor_0309: N-acetylmuramoyl-L-alanine amidase [K01448; EC 3.5.1.28]
* Desor_0280: N-acetylmuramoyl-L-alanine amidase [K01448; EC 3.5.1.28]
* Desor_1520: N-acetylmuramoyl-L-alanine amidase [K01448; EC 3.5.1.28]
* Desor_4024: N-acetylmuramoyl-L-alanine amidase [K01448; EC 3.5.1.28]
* Desor_5313: N-acetylmuramoyl-L-alanine amidase [K01448; EC 3.5.1.28]
* Desor_5566: trypsin-like serine protease with C-terminal PDZ domain [K04771; EC 3.4.21.107]
* Desor_0781: trypsin-like serine protease with C-terminal PDZ domain [K04771; EC 3.4.21.107]
